Biosynthesis of various plant secondary metabolites - Desulfarculus baarsii
KEGG pathway dbr00999
Organism: Desulfarculus baarsii (Prokaryotes > Bacteria > Thermodesulfobacteriota > Desulfarculus)
The steps and any description are KEGG's general ones. This genome's genes are matched to them by orthology.
Class: Metabolism > Biosynthesis of other secondary metabolites

Reactions
- L-Methionine => S-Adenosyl-L-methionine. Orthophosphate + Diphosphate + S-Adenosyl-L-methionine <=> ATP + L-Methionine + H2O (R00177, EC 2.5.1.6). Catalysed by S-adenosylmethionine synthetase: Deba_0937.
- 3-Dehydroshikimate => 3,5-Dehydroshikimate. 3-Dehydroshikimate + NADP+ <=> 3,5-Dehydroshikimate + NADPH + H+ (R12885, EC 1.1.1.25). Catalysed by shikimate dehydrogenase: Deba_3217.
